Sulfate assimilation in Drosophila erecta

Class: Sulfur metabolism. Proteins placed by automatic annotation (unreviewed entries).

Other members. Genes: Dere\GG16064 (Dere_GG16064, B3NDZ8)
